Thiamine diphosphate biosynthesis in Clostridium pasteurianum BC1

Class: Cofactor biosynthesis. Proteins placed by automatic annotation (unreviewed entries).

Sub-pathway: 4-methyl-5-(2-phosphoethyl)-thiazole from 5-(2-hydroxyethyl)-4-methylthiazole
Step 1 of 1: hydroxyethylthiazole kinase (EC 2.7.1.50). Genes: thiM (Clopa_0214, R4K0F8)
  5-(2-hydroxyethyl)-4-methylthiazole + ATP = 4-methyl-5-(2-phosphooxyethyl)-thiazole + ADP + H(+) [RHEA:24212]

Sub-pathway: thiamine phosphate from 4-amino-2-methyl-5-diphosphomethylpyrimidine and 4-methyl-5-(2-phosphoethyl)-thiazole
Step 1 of 1: thiamine phosphate synthase (EC 2.5.1.3). Genes: thiE (Clopa_0215, R4JWU5)
  4-methyl-5-(2-phosphooxyethyl)-thiazole + 4-amino-2-methyl-5-(diphosphooxymethyl)pyrimidine + H(+) = thiamine phosphate + diphosphate [RHEA:22328]
  2-[(2R,5Z)-2-carboxy-4-methylthiazol-5(2H)-ylidene]ethyl phosphate + 4-amino-2-methyl-5-(diphosphooxymethyl)pyrimidine + 2 H(+) = thiamine phosphate + CO2 + diphosphate [RHEA:47844]
  2-(2-carboxy-4-methylthiazol-5-yl)ethyl phosphate + 4-amino-2-methyl-5-(diphosphooxymethyl)pyrimidine + 2 H(+) = thiamine phosphate + CO2 + diphosphate [RHEA:47848]

Not placed at a step:
Member: tRNA uracil 4-sulfurtransferase (EC 2.8.1.4). Genes: thiI (Clopa_0207, R4K411)
  [ThiI sulfur-carrier protein]-S-sulfanyl-L-cysteine + a uridine in tRNA + 2 reduced [2Fe-2S]-[ferredoxin] + ATP + H(+) = [ThiI sulfur-carrier protein]-L-cysteine + a 4-thiouridine in tRNA + 2 oxidized [2Fe-2S]-[ferredoxin] + AMP + diphosphate [RHEA:24176]
  [ThiS sulfur-carrier protein]-C-terminal Gly-Gly-AMP + S-sulfanyl-L-cysteinyl-[cysteine desulfurase] + AH2 = [ThiS sulfur-carrier protein]-C-terminal-Gly-aminoethanethioate + L-cysteinyl-[cysteine desulfurase] + A + AMP + 2 H(+) [RHEA:43340]
Member: phosphomethylpyrimidine synthase (EC 4.1.99.17). Genes: thiC (Clopa_4123, R4KAZ9)
  5-amino-1-(5-phospho-beta-D-ribosyl)imidazole + S-adenosyl-L-methionine = 4-amino-2-methyl-5-(phosphooxymethyl)pyrimidine + CO + 5'-deoxyadenosine + formate + L-methionine + 3 H(+) [RHEA:24840]
Member: thiazole synthase (EC 2.8.1.10). Genes: thiG (Clopa_4121, R4KE75)
  [ThiS sulfur-carrier protein]-C-terminal-Gly-aminoethanethioate + 2-iminoacetate + 1-deoxy-D-xylulose 5-phosphate = [ThiS sulfur-carrier protein]-C-terminal Gly-Gly + 2-[(2R,5Z)-2-carboxy-4-methylthiazol-5(2H)-ylidene]ethyl phosphate + 2 H2O + H(+) [RHEA:26297]
